# Vesicle trafficking > endocytic trafficking > Retromer-mediated protein recycling > regulatory factor (SNX1)

Organism: Brassica oleracea
Source: MapMan bin assignment (PLAZA 5.0)

Genes assigned to this bin (2):
- BolC9t59825H
- BolC2t06226H

Identifier: 22.4.2.2
Parent bin: Vesicle trafficking > endocytic trafficking > Retromer-mediated protein recycling
